Thiamine metabolism - Natronomonas moolapensis
KEGG pathway nmo00730
Organism: Natronomonas moolapensis (Prokaryotes > Archaea > Methanobacteriota > Natronomonas)
The steps and any description are KEGG's general ones. This genome's genes are matched to them by orthology.
Class: Metabolism > Metabolism of cofactors and vitamins

[Thiamine salvage pathway, HMP/HET => TMP (module M00899, complete in this genome)]
1. 5-(2-Hydroxyethyl)-4-methylthiazole => 4-Methyl-5-(2-phosphooxyethyl)thiazole. ATP + 5-(2-Hydroxyethyl)-4-methylthiazole <=> ADP + 4-Methyl-5-(2-phosphooxyethyl)thiazole (R04448, EC 2.7.1.50). Catalysed by hydroxyethylthiazole kinase: thiM (Nmlp_1983).
2. New starting compound: 4-Amino-5-hydroxymethyl-2-methylpyrimidine => 4-Amino-2-methyl-5-(phosphooxymethyl)pyrimidine. ATP + 4-Amino-5-hydroxymethyl-2-methylpyrimidine <=> ADP + 4-Amino-2-methyl-5-(phosphooxymethyl)pyrimidine (R03471, EC 2.7.1.49). Catalysed by hydroxymethylpyrimidine kinase / phosphomethylpyrimidine kinase / thiamine-phosphate diphosphorylase: thiDN (Nmlp_3884).
3. 4-Amino-2-methyl-5-(phosphooxymethyl)pyrimidine => 4-Amino-5-hydroxymethyl-2-methylpyrimidine diphosphate. ATP + 4-Amino-2-methyl-5-(phosphooxymethyl)pyrimidine <=> ADP + 4-Amino-5-hydroxymethyl-2-methylpyrimidine diphosphate (R04509, EC 2.7.4.7). Catalysed by hydroxymethylpyrimidine kinase / phosphomethylpyrimidine kinase / thiamine-phosphate diphosphorylase: thiDN.
4. 4-Amino-5-hydroxymethyl-2-methylpyrimidine diphosphate + 4-Methyl-5-(2-phosphooxyethyl)thiazole => Thiamin monophosphate. 4-Amino-5-hydroxymethyl-2-methylpyrimidine diphosphate + 4-Methyl-5-(2-phosphooxyethyl)thiazole <=> Diphosphate + Thiamin monophosphate (R03223, EC 2.5.1.3). Catalysed by thiamine-phosphate pyrophosphorylase: thiE (Nmlp_1984); hydroxymethylpyrimidine kinase / phosphomethylpyrimidine kinase / thiamine-phosphate diphosphorylase: thiDN.

[Thiamine biosynthesis, archaea, AIR (+ NAD+) => TMP/TPP (module M00896, partly present)]
1. Glycine + NAD+ => ADP-5-ethyl-4-methylthiazole-2-carboxylate. NAD+ + Glycine + Hydrogen sulfide <=> Nicotinamide + ADP-5-ethyl-4-methylthiazole-2-carboxylate + 3 H2O (R12026, EC 2.4.2.59). Catalysed by sulfide-dependent adenosine diphosphate thiazole synthase: thi4 (Nmlp_3882).
2. ADP-5-ethyl-4-methylthiazole-2-carboxylate => 2-(2-Carboxy-4-methylthiazol-5-yl)ethyl phosphate. Reaction R10711. No gene is listed for this step.
3. New starting compound: Aminoimidazole ribotide => 4-Amino-2-methyl-5-(phosphooxymethyl)pyrimidine. Reaction R03472. No gene is listed for this step.
4. 4-Amino-2-methyl-5-(phosphooxymethyl)pyrimidine => 4-Amino-5-hydroxymethyl-2-methylpyrimidine diphosphate. Reaction R04509 (thiDN), as in step 3 of module M00899.
5. 4-Amino-5-hydroxymethyl-2-methylpyrimidine diphosphate + 2-(2-Carboxy-4-methylthiazol-5-yl)ethyl phosphate => Thiamin monophosphate. 4-Amino-5-hydroxymethyl-2-methylpyrimidine diphosphate + 2-(2-Carboxy-4-methylthiazol-5-yl)ethyl phosphate <=> Thiamin monophosphate + Diphosphate + CO2 (R10712, EC 2.5.1.3). Catalysed by thiamine-phosphate pyrophosphorylase: thiE; hydroxymethylpyrimidine kinase / phosphomethylpyrimidine kinase / thiamine-phosphate diphosphorylase: thiDN.
6. Thiamin monophosphate => Thiamin diphosphate. ATP + Thiamin monophosphate <=> ADP + Thiamin diphosphate (R00617, EC 2.7.4.16). Catalysed by thiamine-monophosphate kinase: thiL (Nmlp_1170).

[Further reactions]
  Thiamin diphosphate => Thiamin triphosphate. Thiamin diphosphate + ADP <=> Thiamin triphosphate + AMP (R11319, EC 2.7.4.3). Catalysed by adenylate kinase: adkA (Nmlp_1121), adk1 (Nmlp_3397).
  Thiamine => 4-Amino-5-hydroxymethyl-2-methylpyrimidine + 5-(2-Hydroxyethyl)-4-methylthiazole. Thiamine + H2O <=> 4-Amino-5-hydroxymethyl-2-methylpyrimidine + 5-(2-Hydroxyethyl)-4-methylthiazole + H+ (R02133, EC 3.5.99.2). Catalysed by thiaminase (transcriptional activator TenA): tenA1 (Nmlp_1839), tenA2 (Nmlp_2310).
  4-Amino-5-aminomethyl-2-methylpyrimidine => 4-Amino-5-hydroxymethyl-2-methylpyrimidine. 4-Amino-5-aminomethyl-2-methylpyrimidine + H2O <=> 4-Amino-5-hydroxymethyl-2-methylpyrimidine + Ammonia (R09993, EC 3.5.99.2). Catalysed by thiaminase (transcriptional activator TenA): tenA1, tenA2.

[Modules complete in this genome]
  Thiamine salvage pathway, HMP/HET => TMP (M00899)
